Propanoate metabolism - Parabacteroides goldsteinii
KEGG pathway pgol00640
Organism: Parabacteroides goldsteinii (Prokaryotes > Bacteria > Bacteroidota > Parabacteroides)
Derived from the reference map by orthology, which does not show that the pathway is active here.
Class: Metabolism > Carbohydrate metabolism

[Propanoyl-CoA metabolism, propanoyl-CoA => succinyl-CoA (module M00741, partly present)]
1) Propanoyl-CoA => (S)-Methylmalonyl-CoA. ATP + Propanoyl-CoA + HCO3- <=> ADP + Orthophosphate + (S)-Methylmalonyl-CoA (R01859, EC 6.4.1.3). Catalysed by propionyl-CoA carboxylase beta subunit: K6V26_08605, K6V26_19740.
2) (S)-Methylmalonyl-CoA <=> (R)-Methylmalonyl-CoA. (R)-Methylmalonyl-CoA <=> (S)-Methylmalonyl-CoA (R02765, EC 5.1.99.1). Catalysed by methylmalonyl-CoA/ethylmalonyl-CoA epimerase: mce (K6V26_03875).
3) (R)-Methylmalonyl-CoA <=> Succinyl-CoA (R00833, EC 5.4.99.2). Catalysed by methylmalonyl-CoA mutase: mutA (K6V26_27965), scpA (K6V26_27970).

[Further reactions]
  Propanoyl-CoA <=> Propionyladenylate. Propionyladenylate + CoA <=> AMP + Propanoyl-CoA (R00926, EC 6.2.1.1). Catalysed by acetyl-CoA synthetase: K6V26_00890.
  Propionyladenylate <=> Propanoate. ATP + Propanoate <=> Diphosphate + Propionyladenylate (R01354, EC 6.2.1.1). Catalysed by acetyl-CoA synthetase: K6V26_00890.
  Propanoyl phosphate <=> Propanoyl-CoA. Propanoyl-CoA + Orthophosphate <=> Propanoyl phosphate + CoA (R00921, EC 2.3.1.8). Catalysed by phosphate acetyltransferase: pta (K6V26_25070).
  2-Oxobutanoate <=> Propanoyl-CoA. 2-Oxobutanoate + CoA <=> Propanoyl-CoA + Formate (R06987, EC 2.3.1.54). Catalysed by formate C-acetyltransferase: pflB (K6V26_26400).
  Thiamin diphosphate + 2-Oxobutanoate => 2-(alpha-Hydroxypropyl)thiamine diphosphate. 2-Oxobutanoate + Thiamin diphosphate <=> 2-(alpha-Hydroxypropyl)thiamine diphosphate + CO2 (R10996, EC 1.2.4.4). Catalysed by 2-oxoisovalerate dehydrogenase E1 component: K6V26_08100.
  2-(alpha-Hydroxypropyl)thiamine diphosphate + Enzyme N6-(lipoyl)lysine <=> Enzyme N6-(S-propyldihydrolipoyl)lysine + Thiamin diphosphate (R10997, EC 1.2.4.4). Catalysed by 2-oxoisovalerate dehydrogenase E1 component: K6V26_08100.
  Enzyme N6-(dihydrolipoyl)lysine => Enzyme N6-(lipoyl)lysine. Enzyme N6-(dihydrolipoyl)lysine + NAD+ <=> Enzyme N6-(lipoyl)lysine + NADH + H+ (R07618, EC 1.8.1.4). Catalysed by dihydrolipoyl dehydrogenase: lpdA (K6V26_08115), lpdA (K6V26_22775).
  Propanoate <=> Propanoyl phosphate. ATP + Propanoate <=> ADP + Propanoyl phosphate (R01353, EC 2.7.2.1). Catalysed by acetate kinase: K6V26_25075.
  Acetyl-CoA => Malonyl-CoA. ATP + Acetyl-CoA + HCO3- <=> ADP + Orthophosphate + Malonyl-CoA (R00742, EC 6.4.1.2). Catalysed by acetyl-CoA carboxylase, biotin carboxylase subunit: accC (K6V26_08610), accC (K6V26_19750).
  Succinate <=> Succinyl-CoA. ATP + Succinate + CoA <=> ADP + Orthophosphate + Succinyl-CoA (R00405, EC 6.2.1.5). Catalysed by succinyl-CoA synthetase alpha subunit: sucD (K6V26_10010); succinyl-CoA synthetase beta subunit: sucC (K6V26_10015).
  Glycerone phosphate => Methylglyoxal. Glycerone phosphate <=> Methylglyoxal + Orthophosphate (R01016, EC 4.2.3.3). Catalysed by methylglyoxal synthase: K6V26_16345.
  Methylglyoxal => Hydroxyacetone. Methylglyoxal + NADPH + H+ <=> Hydroxyacetone + NADP+ (R02528, EC 1.1.1.-). Catalysed by NADP-dependent alcohol dehydrogenase: K6V26_08150.
  Propane-1,2-diol <=> (S)-Lactaldehyde. Propane-1,2-diol + NAD+ <=> (S)-Lactaldehyde + NADH + H+ (R02257, EC 1.1.1.77). Catalysed by lactaldehyde reductase: fucO (K6V26_03015).
  (S)-Lactaldehyde <=> Methylglyoxal. (S)-Lactaldehyde + NADP+ <=> Methylglyoxal + NADPH + H+ (R02260, EC 1.1.1.283). Catalysed by methylglyoxal/glyoxal reductase: K6V26_20115.
